L-leucine biosynthesis in Lactococcus protaetiae

Class: Amino-acid biosynthesis. Proteins placed by automatic annotation (unreviewed entries).

Sub-pathway: L-leucine from 3-methyl-2-oxobutanoate
Step 1 of 4: 2-isopropylmalate synthase (EC 2.3.3.13). Genes: leuA (FLP15_08865, A0A514Z9I4)
  3-methyl-2-oxobutanoate + acetyl-CoA + H2O = (2S)-2-isopropylmalate + CoA + H(+) [RHEA:21524]
Step 2 of 4: 3-isopropylmalate dehydratase (EC 4.2.1.33). Genes: leuD (FLP15_08850, A0A514Z9H9), leuC (FLP15_08855, A0A514Z9J0)
  (2R,3S)-3-isopropylmalate = (2S)-2-isopropylmalate [RHEA:32287]
Step 4 of 4: branched-chain-amino-acid transaminase (EC 2.6.1.42). Genes: FLP15_09360 (A0A514Z9S2)
  L-isoleucine + 2-oxoglutarate = (S)-3-methyl-2-oxopentanoate + L-glutamate [RHEA:24801]
  L-leucine + 2-oxoglutarate = 4-methyl-2-oxopentanoate + L-glutamate [RHEA:18321]
  L-valine + 2-oxoglutarate = 3-methyl-2-oxobutanoate + L-glutamate [RHEA:24813]
